A KEGG organism pathway
Organism: Sulfuricurvum kujiense (Prokaryotes > Bacteria > Campylobacterota > Sulfuricurvum)
Projected from a reference pathway through KEGG orthologs, so not all of it need apply to this organism.
Only part of this genome's gene assignments is listed here.

## Reaction sequence 1
Step 1: Chorismate => 3-[(1-Carboxyvinyl)oxy]benzoate. Chorismate <=> 3-[(1-Carboxyvinyl)oxy]benzoate + H2O (R10666, EC 4.2.1.151). Catalysed by chorismate dehydratase: Sulku_2367.
Step 2: 3-[(1-Carboxyvinyl)oxy]benzoate => 6-Amino-6-deoxyfutalosine. S-Adenosyl-L-methionine + 3-[(1-Carboxyvinyl)oxy]benzoate + H2O <=> 6-Amino-6-deoxyfutalosine + L-Methionine + HCO3- (R10667, EC 2.5.1.120). Catalysed by aminodeoxyfutalosine synthase: Sulku_0663.
Step 3: 6-Amino-6-deoxyfutalosine => Dehypoxanthine futalosine. 6-Amino-6-deoxyfutalosine + H2O <=> Dehypoxanthine futalosine + Adenine (R10668, EC 3.2.2.30). Catalysed by adenosylhomocysteine/aminodeoxyfutalosine nucleosidase: Sulku_0771.
Step 4: Dehypoxanthine futalosine => Cyclic dehypoxanthine futalosine. Dehypoxanthine futalosine + S-Adenosyl-L-methionine <=> Cyclic dehypoxanthine futalosine + 5'-Deoxyadenosine + L-Methionine (R08588, EC 1.21.98.1). Catalysed by cyclic dehypoxanthinyl futalosine synthase: Sulku_0315.
Step 5: Cyclic dehypoxanthine futalosine => 1,4-Dihydroxy-6-naphthoate. Cyclic dehypoxanthine futalosine <=> 1,4-Dihydroxy-6-naphthoate + Glycerone (R08589, EC 4.1.99.29). Catalysed by 5,8-dihydroxy-2-naphthoate synthase: Sulku_0048.

## Further reactions
4-Hydroxybenzoate + all-trans-Polyprenyl diphosphate => 4-Hydroxy-3-polyprenylbenzoate. all-trans-Polyprenyl diphosphate + 4-Hydroxybenzoate <=> 4-Hydroxy-3-polyprenylbenzoate + Diphosphate (R05000, EC 2.5.1.39). Catalysed by 4-hydroxybenzoate polyprenyltransferase: Sulku_0281.
2-Methoxy-6-all-trans-polyprenyl-1,4-benzoquinol => 5-Methoxy-2-methyl-3-(all-trans-polyprenyl)benzene-1,4-diol. S-Adenosyl-L-methionine + 2-Methoxy-6-all-trans-polyprenyl-1,4-benzoquinol <=> S-Adenosyl-L-homocysteine + 5-Methoxy-2-methyl-3-(all-trans-polyprenyl)benzene-1,4-diol (R09737, EC 2.1.1.201). Catalysed by demethylmenaquinone methyltransferase / 2-methoxy-6-polyprenyl-1,4-benzoquinol methylase: Sulku_0464.
Demethylmenaquinol => Menaquinol. Demethylmenaquinol + S-Adenosyl-L-methionine <=> Menaquinol + S-Adenosyl-L-homocysteine (R09736, EC 2.1.1.163). Catalysed by demethylmenaquinone methyltransferase / 2-methoxy-6-polyprenyl-1,4-benzoquinol methylase: Sulku_0464.
4-Hydroxy-3-polyprenylbenzoate => 2-Polyprenylphenol. 2-Polyprenylphenol + CO2 <=> 4-Hydroxy-3-polyprenylbenzoate (R04985, EC 4.1.1.98). Catalysed by 4-hydroxy-3-polyprenylbenzoate decarboxylase: Sulku_0874; flavin prenyltransferase: Sulku_1237.
6-Amino-6-deoxyfutalosine => Futalosine. 6-Amino-6-deoxyfutalosine + H2O <=> Futalosine + Ammonia (R10695, EC 3.5.4.40). Catalysed by aminodeoxyfutalosine deaminase: Sulku_0469.
2-Polyprenyl-6-methoxy-1,4-benzoquinone + S-Adenosyl-L-methionine <=> 2-Polyprenyl-3-methyl-6-methoxy-1,4-benzoquinone + S-Adenosyl-L-homocysteine (R08774). Catalysed by demethylmenaquinone methyltransferase / 2-methoxy-6-polyprenyl-1,4-benzoquinol methylase: Sulku_0464.

The pathway described above: Ubiquinone and other terpenoid-quinone biosynthesis - Sulfuricurvum kujiense
KEGG pathway sku00130
Class: Metabolism > Metabolism of cofactors and vitamins

Ubiquinone (UQ), also called coenzyme Q, and plastoquinone (PQ) are electron carriers in oxidative phosphorylation and photosynthesis, respectively. The quinoid nucleus of ubiquinone is derived from the shikimate pathway; 4-hydroxybenzoate is directly formed from chorismate in bacteria, while it can be formed from either chorismate or tyrosine in yeast. The following biosynthesis of terpenoid moiety involves reactions of prenylation, decarboxylation, and three hydroxylations alternating with three methylations. The order of these reactions are somewhat different between bacteria and yeast. Phylloquinone (vitamin K1), menaquinone (vitamin K2), and tocopherol (vitamin E) are fat-soluble vitamins. Phylloquinone is a compound present in all photosynthetic plants serving as a cofactor for photosystem I-mediated electron transport. Menaquinone is an obligatory component of the electron-transfer pathway in bacteria.

## Modules complete in this genome
Menaquinone biosynthesis, modified futalosine pathway (M00931)
